Pyrimidine degradation in Phycisphaera mikurensis NBRC 102666

Genome GCF_000284115.1 (Planctomycetota); 5 of 7 orthologous groups present.

- PncA, Ureidoacrylate amidohydrolase (COG1335; EC 3.5.1.110): PSMK_RS03190 (WP_014436059.1, 183 aa), PSMK_RS05620 (WP_014436561.1, 196 aa), PSMK_RS14655 (WP_014438412.1, 124 aa)
- RidA, Enamine deaminase RidA (COG0251; EC 3.5.99.10): PSMK_RS18860 (WP_014436313.1, 131 aa)
- YdfG, 3-hydroxy acid dehydrogenase (COG4221; 1.1.1.298;EC 1.1.1.381): PSMK_RS05420 (WP_014436522.1, 307 aa), PSMK_RS11995 (WP_014437871.1, 254 aa), PSMK_RS12500 (WP_014437977.1, 246 aa)
- RutF, NADH-flavin reductase (COG1853; EC 1.5.1.42): PSMK_RS13350 (WP_014438148.1, 219 aa), PSMK_RS15910 (WP_014435625.1, 172 aa)
- UraA, Xanthine/uracil permease (COG2233): PSMK_RS12085 (WP_014437890.1, 469 aa)
Not found in this genome: SsuD (COG2141), NfnB (COG0778)
